Membrane Metabolism in Andreprevotia lacus DSM 23236
Subsystem of EMBL GEMs Andreprevotia lacus DSM 23236, a genome-scale metabolic model of Andreprevotia lacus DSM 23236. It holds 3 reactions and 1 gene.
The model file names no subsystems; reactions are grouped by the subsystem or pathway that their identifiers have in BiGG, VMH, KEGG or MetaCyc, so a group may be only a fragment of its pathway.

1. FACOALPREPH
   ATP + CoA + Phthiocerol precursor → AMP + Diphosphate + Phthiocerol precursor bound coenzyme A  (cytosol)

2. PREPTTA
   Acyl carrier protein + Phthiocerol precursor bound coenzyme A ⇌ CoA + Phthiocerol precursor bound ACP  (cytosol)

3. PREPHACPH
   H2O + Phthiocerol precursor bound ACP → Acyl carrier protein + H+ + Phthiocerol precursor  (cytosol)
   Genes: WP_084090061.1